L-cysteine biosynthesis in Pedobacter polaris

Class: Amino-acid biosynthesis. Proteins placed by automatic annotation (unreviewed entries).

Other members. Genes: cysM (FA048_08940, A0A4U1CWI1)
